A KEGG organism pathway
Organism: Beijerinckia indica (Prokaryotes > Bacteria > Alphaproteobacteria > Beijerinckia)
Genes are placed on KEGG's reference pathway by orthology. The organism may not use every step.

[Reaction sequence 1]
Step 1: L-Aspartate => Iminoaspartate. L-Aspartate + Oxygen <=> Iminoaspartate + Hydrogen peroxide (R00481, EC 1.4.3.16). Catalysed by L-aspartate oxidase: Bind_3493.
Step 2: Iminoaspartate => Quinolinate. Quinolinate + 2 H2O + Orthophosphate <=> Iminoaspartate + Glycerone phosphate (R04292, EC 2.5.1.72). Catalysed by quinolinate synthase: Bind_3494.
Step 3: Quinolinate => Nicotinate D-ribonucleotide. Nicotinate D-ribonucleotide + Diphosphate + CO2 <=> Quinolinate + 5-Phospho-alpha-D-ribose 1-diphosphate (R03348, EC 2.4.2.19). Catalysed by nicotinate-nucleotide pyrophosphorylase (carboxylating): Bind_3492.
Step 4: Nicotinate D-ribonucleotide <=> Deamino-NAD+. ATP + Nicotinate D-ribonucleotide <=> Diphosphate + Deamino-NAD+ (R03005, EC 2.7.7.18). Catalysed by nicotinate-nucleotide adenylyltransferase: Bind_0412.
Step 5: Deamino-NAD+ => NAD+. ATP + Deamino-NAD+ + Ammonia <=> AMP + Diphosphate + NAD+ (R00189, EC 6.3.1.5). Catalysed by NAD+ synthase: Bind_0753.

[Further reactions]
- Succinate semialdehyde => Succinate. Succinate semialdehyde + NAD+ + H2O <=> Succinate + NADH + H+ (R00713, EC 1.2.1.16). Catalysed by succinate-semialdehyde dehydrogenase / glutarate-semialdehyde dehydrogenase: Bind_0775, Bind_1820, Bind_2831, Bind_3342.
- Succinate semialdehyde => Succinate. Succinate semialdehyde + NADP+ + H2O <=> Succinate + NADPH + H+ (R00714, EC 1.2.1.16, 1.2.1.79). Catalysed by succinate-semialdehyde dehydrogenase / glutarate-semialdehyde dehydrogenase: Bind_0775, Bind_1820, Bind_2831, Bind_3342.
- Nicotinate D-ribonucleotide => Nicotinate D-ribonucleoside. Nicotinate D-ribonucleotide + H2O <=> Nicotinate D-ribonucleoside + Orthophosphate (R03346, EC 3.1.3.5). Catalysed by 5'/3'-nucleotidase: Bind_2701; 5'-nucleotidase / UDP-sugar diphosphatase: Bind_3478.
- Deamino-NAD+ => Nicotinate D-ribonucleotide. Deamino-NAD+ + H2O <=> AMP + Nicotinate D-ribonucleotide (R03004, EC 3.6.1.22, 3.6.1.9). Catalysed by NAD+ diphosphatase: Bind_0257; nucleoside triphosphate diphosphatase: Bind_1527.
- Nicotinamide => Nicotinate. Nicotinamide + H2O <=> Nicotinate + Ammonia (R01268, EC 3.5.1.19). Catalysed by nicotinamidase/pyrazinamidase: Bind_1593.
- NAD+ => Nicotinamide D-ribonucleotide. NAD+ + H2O <=> AMP + Nicotinamide D-ribonucleotide (R00103, EC 3.6.1.22, 3.6.1.9). Catalysed by NAD+ diphosphatase: Bind_0257; nucleoside triphosphate diphosphatase: Bind_1527.
- Nicotinamide D-ribonucleotide <=> NAD+. ATP + Nicotinamide D-ribonucleotide <=> Diphosphate + NAD+ (R00137, EC 2.7.7.18). Catalysed by nicotinate-nucleotide adenylyltransferase: Bind_0412.
- NAD+ => NADP+. ATP + NAD+ <=> ADP + NADP+ (R00104, EC 2.7.1.23). Catalysed by NAD+ kinase: Bind_0863.
- NAD+ => Nicotinamide. NAD+ + Histone N6-acetyl-L-lysine + H2O <=> Nicotinamide + Histone-L-lysine + O-Acetyl-ADP-ribose + H+ (R10633, EC 2.3.1.286). Catalysed by NAD-dependent protein deacetylase/lipoamidase: Bind_1553.
- NAD+ => Nicotinamide. NAD+ + Protein N6-acetyl-L-lysine + H2O <=> Nicotinamide + Protein lysine + O-Acetyl-ADP-ribose + H+ (R10634, EC 2.3.1.286). Catalysed by NAD-dependent protein deacetylase/lipoamidase: Bind_1553.
- NAD+ <=> NADP+. NADPH + NAD+ + H+ <=> NADP+ + NADH + H+ (R13176, EC 7.1.1.1). Catalysed by proton-translocating NAD(P)+ transhydrogenase subunit alpha: Bind_3538, Bind_3539; proton-translocating NAD(P)+ transhydrogenase subunit beta: Bind_3540.
- Nicotinamide D-ribonucleotide => Nicotinate D-ribonucleotide. Nicotinamide D-ribonucleotide + H2O <=> Nicotinate D-ribonucleotide + Ammonia (R02322, EC 3.5.1.42). Catalysed by nicotinamide-nucleotide amidase: Bind_1514.
- Nicotinamide D-ribonucleotide => Nicotinamide-beta-riboside. Nicotinamide D-ribonucleotide + H2O <=> Nicotinamide-beta-riboside + Orthophosphate (R02323, EC 3.1.3.5). Catalysed by 5'/3'-nucleotidase: Bind_2701; 5'-nucleotidase / UDP-sugar diphosphatase: Bind_3478.

[Compounds on the reference map, across all species]
NAD+; NADP+; Pyruvate; Succinate; L-Aspartate; Glycerone phosphate; Fumarate; Nicotinamide; Propanoate; Succinate semialdehyde; Nicotinate; 4-Aminobutanoate; Nicotinamide D-ribonucleotide; Nicotine; Deamino-NAD+; 2,3-Dimethylmaleate; 6-Hydroxynicotinate; (S)-6-Hydroxynicotine; 2,5-Dihydroxypyridine; Nicotinate D-ribonucleotide; 6-Hydroxypseudooxynicotine; Maleic acid; Maleamate; Methylitaconate; 1-Methylnicotinamide; 2-Methyleneglutarate; (R)-6-Hydroxynicotine; 2,6-Dihydroxypyridine; Nicotinamide-beta-riboside; 2,3,6-Trihydroxypyridine; (2R,3S)-2,3-Dimethylmalate; Quinolinate; 6-Oxo-1,4,5,6-tetrahydronicotinate; Nicotinurate; Iminoaspartate; Nicotinate D-ribonucleoside; N1-Methyl-2-pyridone-5-carboxamide; N1-Methyl-4-pyridone-5-carboxamide; 1-Methylpyrrolinium; 2,6-Dihydroxynicotinate; 2,6-Dihydroxypseudooxynicotine; 4-Methylaminobutyrate; 2,6-Dihydroxy-N-methylmyosmine; Blue pigment; 2-Formylglutarate; (R)-Nicotine; (S)-2-(Hydroxymethyl)glutarate; N-Formylmaleamic acid; 4-Oxo-1-(3-pyridyl)-1-butanone; 3-Succinoylpyridine; 6-Hydroxy-3-succinoylpyridine; Pseudooxynicotine; 3,3'-Bipyridine-2,2',5,5',6,6'-hexol; N-Methylmyosmine; 5-(6-Hydroxypyridin-3-yl)-1-methyl-3,4-dihydro-2H-pyrrol-1-ium

The pathway described above: Nicotinate and nicotinamide metabolism - Beijerinckia indica
KEGG pathway bid00760
Class: Metabolism > Metabolism of cofactors and vitamins

[Modules complete in this genome]
- NAD biosynthesis, aspartate => quinolinate => NAD (M00115)

[Related pathways]
- Citrate cycle (TCA cycle); Alanine, aspartate and glutamate metabolism; Tryptophan metabolism; Pyruvate metabolism; C5-Branched dibasic acid metabolism
